Gluconeogenesis in Halococcus salifodinae DSM 8989

Class: Carbohydrate biosynthesis. Proteins placed by automatic annotation (unreviewed entries).

Member: pyruvate, water dikinase (EC 2.7.9.2). Genes: C450_01377 (M0NCU3)
  pyruvate + ATP + H2O = phosphoenolpyruvate + AMP + phosphate + 2 H(+) [RHEA:11364]
Member: glucose-6-phosphate isomerase (EC 5.3.1.9). Genes: pgi (C450_11531, M0N679)
  alpha-D-glucose 6-phosphate = beta-D-fructose 6-phosphate [RHEA:11816]
Member: triose-phosphate isomerase (EC 5.3.1.1). Genes: tpiA (C450_08382, M0N5V7)
  D-glyceraldehyde 3-phosphate = dihydroxyacetone phosphate [RHEA:18585]
